AGORA2 Bifidobacterium pullorum LMG 21816, a genome-scale metabolic model of Bifidobacterium pullorum LMG 21816: subsystems with one or two reactions

Aminobenzoate degradation
1. 4-Nitrophenyl phosphate phosphohydrolase, EC 3.1.3.1, 3.1.3.2, 3.1.3.41
   4-nitrophenyl phosphate(2-) + H2O => H+ + phosphate + 4-Hydroxynitrobenzene, p-Nitrophenol  (cytosol)
   Genes: BPULL_RS07680

Methane metabolism
1. 6-phospho-3-hexuloisomerase, EC 5.3.1.27
   D-arabino-6-Phospho-hex-3-ulose <=> D-Fructose 6-phosphate  (cytosol)
   Genes: BPULL_RS05710

Phosphonate and phosphinate metabolism
1. 2 aminoethylphosphonate pyruvate transaminase, EC 2.6.1.37
   (2-Aminoethyl)phosphonate + Pyruvate => L-alanine + Phosphonoacetaldehyde  (cytosol)
   Genes: BPULL_RS09145

Glutathione metabolism
1. Alanyl Aminopeptidase (Cys-Gly), EC 3.4.11.1, 3.4.11.2, 3.4.11.23, 3.4.13.-, 3.4.13.18
   L-cysteinylglycine + H2O => L-cysteine + Glycine  (cytosol)
   Genes: BPULL_RS08790 or BPULL_RS02685 or BPULL_RS00535 or BPULL_RS00535
2. Gamma-glutamyltransferase, EC 2.3.2.2
   L-cysteinylglycine + L-glutamate => Reduced glutathione + H2O  (cytosol)

Biotin metabolism
1. biotin-carboxyl-carrier-protein:carbon-dioxide ligase (ADP-forming)
   Holocarboxylase (biotin covalent bound to Lys residue of apoC) + ATP + Bicarbonate => ADP + Carboxybiotin-carboxyl-carrier protein + H+ + phosphate  (cytosol)
   Genes: unknown gene and BPULL_RS07000 and BPULL_RS07000 and unknown gene

Benzoate degradation
1. 4-carboxymuconolactone decarboxylase, EC 4.1.1.44
   2-Carboxy-2,5-dihydro-5-oxofuran-2-acetate + H+ => 5-Oxo-4,5-dihydrofuran-2-acetate + CO2  (cytosol)
   Genes: BPULL_RS01060 or BPULL_RS08440

Heme synthesis
1. Coproporphyrinogen Oxidase (O2 Required), EC 1.3.3.3
   Coproporphyrinogen III + 2 H+ + O2 => 2 CO2 + 2 H2O + Protoporphyrinogen IX  (cytosol)
   Genes: BPULL_RS01795

Lipopolysaccharide biosynthesis
1. Glucosyltransferase IV, reversible, EC 2.4.1.-
   phosphate + Sucrose <=> D-Fructose + D-Glucose 1-phosphate  (cytosol)
   Genes: BPULL_RS05155

tRNA Charging
1. Glutamyl-tRNA synthetase, EC 6.1.1.17
   ATP + L-glutamate + tRNA (Glu) => AMP + L-Glutamyl-tRNA(Glu) + Diphosphate  (cytosol)
   Genes: BPULL_RS07390

Miscellaneous
1. Carboxylic Acid Dissociation, EC 4.2.1.1
   CO2 + H2O <=> H+ + Bicarbonate  (cytosol)
   Genes: BPULL_RS05770

Oxidative phosphorylation
1. Inorganic Diphosphatase, EC 3.6.1.1
   H2O + Diphosphate => H+ + 2 phosphate  (cytosol)
   Genes: BPULL_RS06180

Nucleotide sugar metabolism
1. DTDPglucose 4, 6-Dehydratase, EC 4.2.1.46
   dTDP-glucose(2-) => dTDP-4-dehydro-6-deoxy-alpha-D-glucose(2-) + H2O  (cytosol)
   Genes: BPULL_RS05880 or BPULL_RS05930

ROS detoxification
1. hydrogen peroxide reductase (thioredoxin), EC 1.11.1.7
   Hydrogen peroxide + Reduced thioredoxin => 2 H2O + Oxidized thioredoxin  (cytosol)
   Genes: BPULL_RS02875

Sulfur metabolism
1. Thioredoxin reductase (EC 1.8.1.9)
   H+ + NADPH + Oxidized thioredoxin <=> NADP+ + Reduced thioredoxin  (cytosol)
   Genes: BPULL_RS05630